D-glycero-D-manno-heptose 7-phosphate biosynthesis in Pseudomonas helleri

Class: Carbohydrate biosynthesis. Proteins placed by automatic annotation (unreviewed entries).

Sub-pathway: D-glycero-alpha-D-manno-heptose 7-phosphate and D-glycero-beta-D-manno-heptose 7-phosphate from sedoheptulose 7-phosphate
Step 1 of 1: D-sedoheptulose-7-phosphate isomerase (EC 5.3.1.28). Genes: gmhA (GHO30_10105, A0A0J6J490)
  2 D-sedoheptulose 7-phosphate = D-glycero-alpha-D-manno-heptose 7-phosphate + D-glycero-beta-D-manno-heptose 7-phosphate [RHEA:27489]
